Pathway: One carbon pool by folate - Luteimonas chenhongjianii
KEGG pathway lum00670
Organism: Luteimonas chenhongjianii (Prokaryotes > Bacteria > other Gammaproteobacteria > Luteimonas)
The steps and any description are KEGG's general ones. This genome's genes are matched to them by orthology.
Only part of this genome's gene assignments is listed here.
Class: Metabolism > Metabolism of cofactors and vitamins

Cysteine biosynthesis, homocysteine + serine => cysteine (module M00338, complete in this genome):
1. L-Serine + L-Homocysteine => L-Cystathionine. L-Serine + L-Homocysteine <=> L-Cystathionine + H2O (R01290, EC 4.2.1.22). Catalysed by cystathionine beta-synthase: CNR27_14870.
2. L-Cystathionine => L-Cysteine. L-Cystathionine + H2O <=> L-Cysteine + Ammonia + 2-Oxobutanoate (R01001, EC 4.4.1.1). Catalysed by cystathionine gamma-lyase: CNR27_14865.

Further reactions:
- Tetrahydrofolate <=> 5,10-Methylenetetrahydrofolate. 5,10-Methylenetetrahydrofolate + Glycine + H2O <=> Tetrahydrofolate + L-Serine (R00945, EC 2.1.2.1). Catalysed by glycine hydroxymethyltransferase: glyA (CNR27_05165).
- Betaine aldehyde => Betaine. Betaine aldehyde + NAD+ + H2O <=> Betaine + NADH + 2 H+ (R02565, EC 1.2.1.8). Catalysed by betaine-aldehyde dehydrogenase: CNR27_10325.
- Betaine aldehyde => Betaine. Betaine aldehyde + NADP+ + H2O <=> Betaine + NADPH + 2 H+ (R02566, EC 1.2.1.8). Catalysed by betaine-aldehyde dehydrogenase: CNR27_10325.
- S-Adenosyl-L-homocysteine => L-Homocysteine. S-Adenosyl-L-homocysteine + H2O <=> Adenosine + L-Homocysteine (R00192, EC 3.13.2.1). Catalysed by adenosylhomocysteinase: CNR27_13800.
- Tetrahydrofolate <=> 5,10-Methylenetetrahydrofolate. [Protein]-S8-aminomethyldihydrolipoyllysine + Tetrahydrofolate <=> Dihydrolipoylprotein + 5,10-Methylenetetrahydrofolate + Ammonia (R04125, EC 2.1.2.10). Catalysed by glycine cleavage system T protein (aminomethyltransferase): gcvT (CNR27_13720).
- Dihydrofolate <=> Tetrahydrofolate. Tetrahydrofolate + NAD+ <=> Dihydrofolate + NADH + H+ (R00936, EC 1.5.1.3). Catalysed by dihydrofolate reductase: CNR27_05785.
- Dihydrofolate <=> Tetrahydrofolate. Tetrahydrofolate + NADP+ <=> Dihydrofolate + NADPH + H+ (R00939, EC 1.5.1.3). Catalysed by dihydrofolate reductase: CNR27_05785.
- 5,10-Methylenetetrahydrofolate => 5-Methyltetrahydrofolate. 5-Methyltetrahydrofolate + NAD+ <=> 5,10-Methylenetetrahydrofolate + NADH + H+ (R07168, EC 1.5.1.54). Catalysed by methylenetetrahydrofolate reductase (NADH): metF (CNR27_13820).
- 5,10-Methenyltetrahydrofolate => Folinic acid. Folinic acid <=> 5,10-Methenyltetrahydrofolate + H2O (R02300, EC 2.1.2.10). Catalysed by glycine cleavage system T protein (aminomethyltransferase): gcvT.
- Folinic acid => 5,10-Methenyltetrahydrofolate. ATP + Folinic acid + H+ <=> ADP + Orthophosphate + 5,10-Methenyltetrahydrofolate (R02301, EC 6.3.3.2). Catalysed by 5-formyltetrahydrofolate cyclo-ligase: CNR27_05395.
- 5,10-Methenyltetrahydrofolate => Tetrahydrofolate. 5'-Phosphoribosylglycinamide + 5,10-Methenyltetrahydrofolate + H2O <=> 5'-Phosphoribosyl-N-formylglycinamide + Tetrahydrofolate (R04326, EC 2.1.2.2). Catalysed by phosphoribosylglycinamide formyltransferase 1: CNR27_13310.
- 10-Formyltetrahydrofolate <=> Tetrahydrofolate. 10-Formyltetrahydrofolate + 5'-Phosphoribosylglycinamide <=> Tetrahydrofolate + 5'-Phosphoribosyl-N-formylglycinamide (R04325, EC 2.1.2.2). Catalysed by phosphoribosylglycinamide formyltransferase 1: CNR27_13310.
- 10-Formyltetrahydrofolate <=> Tetrahydrofolate. 10-Formyltetrahydrofolate + 1-(5'-Phosphoribosyl)-5-amino-4-imidazolecarboxamide <=> Tetrahydrofolate + 1-(5'-Phosphoribosyl)-5-formamido-4-imidazolecarboxamide (R04560, EC 2.1.2.3). Catalysed by phosphoribosylaminoimidazolecarboxamide formyltransferase / IMP cyclohydrolase: purH (CNR27_00155).
- Folate => Tetrahydrofolate. Tetrahydrofolate + 2 NAD+ <=> Folate + 2 NADH + 2 H+ (R00937, EC 1.5.1.3). Catalysed by dihydrofolate reductase: CNR27_05785.
- Folate => Tetrahydrofolate. Tetrahydrofolate + 2 NADP+ <=> Folate + 2 NADPH + 2 H+ (R00940, EC 1.5.1.3). Catalysed by dihydrofolate reductase: CNR27_05785.
- Folate <=> Dihydrofolate. Dihydrofolate + NAD+ <=> Folate + NADH + H+ (R02235, EC 1.5.1.3). Catalysed by dihydrofolate reductase: CNR27_05785.
- Folate <=> Dihydrofolate. Dihydrofolate + NADP+ <=> Folate + NADPH + H+ (R02236, EC 1.5.1.3). Catalysed by dihydrofolate reductase: CNR27_05785.

Other genes on the map:
- CNR27_11835: glycine cleavage system P protein (glycine dehydrogenase) [K00281; EC 1.4.4.2]
- lpdA (CNR27_00505): dihydrolipoyl dehydrogenase [K00382; EC 1.8.1.4]
- lpdA (CNR27_10145): dihydrolipoyl dehydrogenase [K00382; EC 1.8.1.4]
- gcvH (CNR27_13715): glycine cleavage system protein H [K02437]

Modules complete in this genome:
- Tetrahydrofolate biosynthesis, GTP => THF (M00126)
- Cysteine biosynthesis, homocysteine + serine => cysteine (M00338)
- Glycine cleavage system (M00621)
